Photosystem I in Quatrionicoccus australiensis D9

Genome GCF_020510525.1 (Betaproteobacteria); 1 of 17 orthologous groups present.

- Ycf37, Photosystem I assembly protein Ycf37, contains TPR repeats (COG5714): KI612_RS15735 (WP_226441011.1, 360 aa)
Not found in this genome: PsaA (COG5701), PsaB (COG5702), PsaC (COG5703), PsaD (COG5704), PsaE (COG5705), PsaF (COG5706), PsaI (COG5707), PsaJ (COG5708), PsaK (COG5709), PsaL (COG5710), PsaM (COG5711), Ycf4 (COG5712), Ycf3 (COG5713), Ycf33 (COG5715), LHCA5 (COG5743), PsaX (COG5745)
